Protein homeostasis > protein quality control > smallHsp holdase chaperone activities
Davidia involucrata, MapMan bin assignment (PLAZA 5.0)

Identifier: 19.1.8
Parent bin: Protein homeostasis > protein quality control
Child terms with annotated genes: Protein homeostasis > protein quality control > smallHsp holdase chaperone activities > class-C-I protein (18); Protein homeostasis > protein quality control > smallHsp holdase chaperone activities > class-PX protein (1); Protein homeostasis > protein quality control > smallHsp holdase chaperone activities > class-P protein (1); Protein homeostasis > protein quality control > smallHsp holdase chaperone activities > class-C-II protein (3); Protein homeostasis > protein quality control > smallHsp holdase chaperone activities > class-C-III protein (1); Protein homeostasis > protein quality control > smallHsp holdase chaperone activities > class-C-V protein (1); Protein homeostasis > protein quality control > smallHsp holdase chaperone activities > class-C-VI protein (1); Protein homeostasis > protein quality control > smallHsp holdase chaperone activities > class-C-VII protein (2); Protein homeostasis > protein quality control > smallHsp holdase chaperone activities > class-M-I protein (2); Protein homeostasis > protein quality control > smallHsp holdase chaperone activities > class-M-II protein (2)

Protein homeostasis > protein quality control > smallHsp holdase chaperone activities > class-C-I protein (18):
Dinv20919 Dinv21025 Dinv03931 Dinv42935 Dinv01584 Dinv21022 Dinv34447 Dinv34441 Dinv21021 Dinv16986 Dinv20922 Dinv34311 Dinv20923 Dinv34443 Dinv03930 Dinv21024 Dinv43165 Dinv20920

Protein homeostasis > protein quality control > smallHsp holdase chaperone activities > class-PX protein (1):
- Dinv28188

Protein homeostasis > protein quality control > smallHsp holdase chaperone activities > class-P protein (1):
Dinv29220

Protein homeostasis > protein quality control > smallHsp holdase chaperone activities > class-C-II protein (3):
Dinv27025, Dinv27031, Dinv41828

Protein homeostasis > protein quality control > smallHsp holdase chaperone activities > class-C-III protein (1):
Dinv37836

Protein homeostasis > protein quality control > smallHsp holdase chaperone activities > class-C-V protein (1):
- Dinv13879

Protein homeostasis > protein quality control > smallHsp holdase chaperone activities > class-C-VI protein (1):
Dinv22315

Protein homeostasis > protein quality control > smallHsp holdase chaperone activities > class-C-VII protein (2):
Dinv39135 Dinv39137

Protein homeostasis > protein quality control > smallHsp holdase chaperone activities > class-M-I protein (2):
- Dinv21632
- Dinv28574

Protein homeostasis > protein quality control > smallHsp holdase chaperone activities > class-M-II protein (2):
Dinv29220 Dinv30596
